Pathway: Biotin metabolism - Neisseria meningitidis M01-240355 (serogroup B)
KEGG pathway nms00780
Organism: Neisseria meningitidis M01-240355 (serogroup B) (Prokaryotes > Bacteria > Betaproteobacteria > Neisseria)
Projected from a reference pathway through KEGG orthologs, so not all of it need apply to this organism.
Class: Metabolism > Metabolism of cofactors and vitamins

## Pimeloyl-ACP biosynthesis, BioC-BioH pathway, malonyl-ACP => pimeloyl-ACP (module M00572, complete in this genome)
(1) Malonyl-[acyl-carrier protein] => Malonyl-[acp] methyl ester. S-Adenosyl-L-methionine + Malonyl-[acyl-carrier protein] <=> S-Adenosyl-L-homocysteine + Malonyl-[acp] methyl ester (R09543, EC 2.1.1.197). Catalysed by malonyl-CoA O-methyltransferase: NMBM01240355_0275, NMBM01240355_0482.
(2) Malonyl-[acp] methyl ester => 3-Ketoglutaryl-[acp] methyl ester. Malonyl-[acp] methyl ester + Malonyl-[acyl-carrier protein] <=> 3-Ketoglutaryl-[acp] methyl ester + CO2 + Acyl-carrier protein (R10115, EC 2.3.1.179). Catalysed by 3-oxoacyl-[acyl-carrier-protein] synthase II: fabF (NMBM01240355_0227), NMBM01240355_1626.
(3) 3-Ketoglutaryl-[acp] methyl ester => 3-Hydroxyglutaryl-[acp] methyl ester. 3-Ketoglutaryl-[acp] methyl ester + NADPH + H+ <=> 3-Hydroxyglutaryl-[acp] methyl ester + NADP+ (R10116, EC 1.1.1.100). Catalysed by 3-oxoacyl-[acyl-carrier protein] reductase: fabG (NMBM01240355_1849).
(4) 3-Hydroxyglutaryl-[acp] methyl ester => Enoylglutaryl-[acp] methyl ester. 3-Hydroxyglutaryl-[acp] methyl ester <=> Enoylglutaryl-[acp] methyl ester + H2O (R10117, EC 4.2.1.59). Catalysed by 3-hydroxyacyl-[acyl-carrier-protein] dehydratase: fabZ (NMBM01240355_0182).
(5) Enoylglutaryl-[acp] methyl ester => Glutaryl-[acp] methyl ester. Enoylglutaryl-[acp] methyl ester + NADPH + H+ <=> Glutaryl-[acp] methyl ester + NADP+ (R10118, EC 1.3.1.10). Catalysed by enoyl-[acyl-carrier protein] reductase I: NMBM01240355_0346.
(6) Glutaryl-[acp] methyl ester => 3-Ketopimeloyl-[acp] methyl ester. Glutaryl-[acp] methyl ester + Malonyl-[acyl-carrier protein] <=> 3-Ketopimeloyl-[acp] methyl ester + CO2 + Acyl-carrier protein (R10119, EC 2.3.1.179). Catalysed by 3-oxoacyl-[acyl-carrier-protein] synthase II: fabF, NMBM01240355_1626.
(7) 3-Ketopimeloyl-[acp] methyl ester => 3-Hydroxypimeloyl-[acp] methyl ester. 3-Ketopimeloyl-[acp] methyl ester + NADPH + H+ <=> 3-Hydroxypimeloyl-[acp] methyl ester + NADP+ (R10120, EC 1.1.1.100). Catalysed by 3-oxoacyl-[acyl-carrier protein] reductase: fabG.
(8) 3-Hydroxypimeloyl-[acp] methyl ester => Enoylpimeloyl-[acp] methyl ester. 3-Hydroxypimeloyl-[acp] methyl ester <=> Enoylpimeloyl-[acp] methyl ester + H2O (R10121, EC 4.2.1.59). Catalysed by 3-hydroxyacyl-[acyl-carrier-protein] dehydratase: fabZ.
(9) Enoylpimeloyl-[acp] methyl ester => Pimeloyl-[acyl-carrier protein] methyl ester. Enoylpimeloyl-[acp] methyl ester + NADPH + H+ <=> Pimeloyl-[acyl-carrier protein] methyl ester + NADP+ (R10122, EC 1.3.1.10). Catalysed by enoyl-[acyl-carrier protein] reductase I: NMBM01240355_0346.
(10) Pimeloyl-[acyl-carrier protein] methyl ester => Pimeloyl-[acyl-carrier protein]. Pimeloyl-[acyl-carrier protein] methyl ester + H2O <=> Pimeloyl-[acyl-carrier protein] + Methanol (R09725, EC 3.1.1.85). Catalysed by pimeloyl-[acyl-carrier protein] methyl ester esterase: bioH (NMBM01240355_0274); pimeloyl-[acyl-carrier protein] methyl ester esterase: NMBM01240355_0481.

## Biotin biosynthesis, pimeloyl-ACP/CoA => biotin (module M00123, complete in this genome)
(1) Pimeloyl-[acyl-carrier protein] => 8-Amino-7-oxononanoate. Pimeloyl-[acyl-carrier protein] + L-Alanine <=> 8-Amino-7-oxononanoate + Acyl-carrier protein + CO2 (R10124, EC 2.3.1.47). Catalysed by 8-amino-7-oxononanoate synthase: bioF (NMBM01240355_0480).
(2) New starting compound: Pimeloyl-CoA => 8-Amino-7-oxononanoate. Pimeloyl-CoA + L-Alanine <=> 8-Amino-7-oxononanoate + CoA + CO2 (R03210, EC 2.3.1.47). Catalysed by 8-amino-7-oxononanoate synthase: bioF.
(3) 8-Amino-7-oxononanoate => 7,8-Diaminononanoate. S-Adenosyl-L-methionine + 8-Amino-7-oxononanoate <=> S-Adenosyl-4-methylthio-2-oxobutanoate + 7,8-Diaminononanoate (R03231, EC 2.6.1.62). Catalysed by adenosylmethionine---8-amino-7-oxononanoate aminotransferase: bioA (NMBM01240355_0733).
(4) 7,8-Diaminononanoate => Dethiobiotin. ATP + 7,8-Diaminononanoate + CO2 <=> ADP + Orthophosphate + Dethiobiotin (R03182, EC 6.3.3.3). Catalysed by dethiobiotin synthetase: bioD (NMBM01240355_0734).
(5) Dethiobiotin => Biotin. Dethiobiotin + Sulfur donor + 2 S-Adenosyl-L-methionine + 2 e- + 2 H+ <=> Biotin + 2 L-Methionine + 2 5'-Deoxyadenosine (R01078, EC 2.8.1.6). Catalysed by biotin synthase: bioB (NMBM01240355_1111).

## Further reactions
- 8-Amino-7-(carboxyamino)nonanoate => Dethiobiotin. 8-Amino-7-(carboxyamino)nonanoate + ATP <=> Dethiobiotin + ADP + Orthophosphate (R12934, EC 6.3.3.3). Catalysed by dethiobiotin synthetase: bioD.
- Biotin => Biotinyl-5'-AMP. ATP + Biotin <=> Diphosphate + Biotinyl-5'-AMP (R01074, EC 6.3.4.15). Catalysed by biotin---[acetyl-CoA-carboxylase] ligase / type III pantothenate kinase: NMBM01240355_2008.
- Biotinyl-5'-AMP => Holo-[carboxylase]. Biotinyl-5'-AMP + Apo-[carboxylase] <=> AMP + Holo-[carboxylase] (R05145, EC 6.3.4.15). Catalysed by biotin---[acetyl-CoA-carboxylase] ligase / type III pantothenate kinase: NMBM01240355_2008.

## Modules complete in this genome
- Biotin biosynthesis, pimeloyl-ACP/CoA => biotin (M00123)
- Pimeloyl-ACP biosynthesis, BioC-BioH pathway, malonyl-ACP => pimeloyl-ACP (M00572)
